Methylamine degradation in Humitalea rosea

Class: One-carbon metabolism. Proteins placed by automatic annotation (unreviewed entries).

Other members. Genes: C8P66_11767 (A0A2W7I7X6)
